Organism: Jejuia pallidilutea. Proteins placed by automatic annotation (unreviewed entries).

Member: 3-deoxy-8-phosphooctulonate synthase (EC 2.5.1.55). Genes: JCM19538_2622 (A0A090W2N6)
  D-arabinose 5-phosphate + phosphoenolpyruvate + H2O = 3-deoxy-alpha-D-manno-2-octulosonate-8-phosphate + phosphate [RHEA:14053]

Pathway: lipopolysaccharide biosynthesis (bacterial outer membrane biogenesis) in Jejuia pallidilutea.
